Organism: Schrenkiella parvula
Source: MapMan bin assignment (PLAZA 5.0)

Genes assigned to this bin (1):
- Sp6g34610

MapMan bin: Protein modification > methylation > protein-S-isoprenylcysteine O-carboxy-methyltransferase
Identifier: 18.10.4
Parent bin: Protein modification > methylation
